# Plant-pathogen interaction - Quercus lobata (valley oak)
KEGG pathway qlo04626
Organism: Quercus lobata (valley oak) (Eukaryotes > Plants > Eudicots > Beech family)
Projected from a reference pathway through KEGG orthologs, so not all of it need apply to this organism.
Only part of this genome's gene assignments is listed here.
Class: Organismal Systems > Environmental adaptation

Plants lack animal-like adaptive immunity mechanisms, and therefore have evolved a specific system with multiple layers against invading pathogens. The primary response includes the perception of pathogens by cell-surface pattern-recognition receptors (PRRs) and is referred to as PAMP-triggered immunity (PTI). Activation of FLS2 and EFR triggers MAPK signaling pathway that activates defense genes for antimictobial compounds. The increase in the cytosolic Ca2+ concentration is also a regulator for production of reactive oxygen species and localized programmed cell death/hypersensitive response. The secondary response is called effector-triggered immunity (ETI). Pathogens can acquire the ability to suppress PTI by directly injecting effector proteins into the plant cell through secretion systems. In addition, pathogens can manipulate plant hormone signaling pathways to evade host immune responses using coronatine toxin. Some plants possess specific intracellular surveillance proteins (R proteins) to monitor the presence of pathogen virulence proteins. This ETI occurs with localized programmed cell death to arrest pathogen growth, resulting in cultivar-specific disease resistance.

Interactions and regulation (reference wiring, genes placed by orthology):
* FLS2 binds 115967430 [BAK1]/115967431 [BAK1] and CNGC14 group (CNGC14, 115959216 [CNGC], 115959421 [CNGC], 115963892 [CNGC], 115966328 [CNGC], 115968317 [CNGC], 115968568 [CNGC], 115969302 [CNGC], 115969421 [CNGC], 115975584 [CNGC], 115983004 [CNGC], 115985829 [CNGC], 115989202 [CNGC]).
* Calcium cation activates CAM3 group (CAM3, 115953235 [CALM], 115962627 [CALM], 115962933 [CALM], 115964432 [CALM], 115972133 [CALM], 115976710 [CALM], 115978365 [CALM], 115978912 [CALM], 115994810 [CALM], 115950624 [CML], 115952194 [CML], 115954204 [CML], 115955738 [CML], 115958976 [CML], 115962693 [CML], 115963969 [CML], 115965694 [CML], 115967595 [CML], 115971338 [CML], 115973277 [CML], 115973569 [CML], 115974744 [CML], 115977745 [CML], 115981503 [CML], 115982708 [CML], 115994416 [CML]) and CRK group (CRK, CPK20, CPK13, CPK33, CDPK1, CPK24, CDPK9, CPK6, 115952682 [CPK], 115952801 [CPK], 115953281 [CPK], 115955944 [CPK], 115960136 [CPK], 115967879 [CPK], 115974545 [CPK], 115974546 [CPK], 115975367 [CPK], 115975384 [CPK], 115975396 [CPK], 115981340 [CPK], 115983566 [CPK], 115987034 [CPK], 115989695 [CPK], 115994577 [CPK]).
* Calcium cation indirectly activates 115969998 [MPK4]/115983934 [MPK4] and MPK3/115963727 [MPK6]/115963821 [MPK6].
* CAM3 group activates 115959749 [NOA1].
* 115969998 [MPK4]/115983934 [MPK4] indirectly activates 115953365 [WRKY33]/115984940 [WRKY33].
* MPK3/115963727 [MPK6]/115963821 [MPK6] indirectly activates WRKY22/115972427 [WRKY29].
* FLS2 activates 115959824 [MEKK1].
* 115959824 [MEKK1] indirectly activates 115969998 [MPK4]/115983934 [MPK4].
* 115959824 [MEKK1] activates MKK6 and 115992741 [MKK4_5]/115993157 [MKK4_5] by phosphorylation.
* 115992741 [MKK4_5]/115993157 [MKK4_5] activates MPK3/115963727 [MPK6]/115963821 [MPK6] by phosphorylation.
* MKK6 activates 115969998 [MPK4]/115983934 [MPK4] by phosphorylation.
* MKK6 indirectly activates MPK3/115963727 [MPK6]/115963821 [MPK6].
* 115980233 [RIN4] binds 115954830 [RPM1]/115983234 [RPM1].
* 115954830 [RPM1]/115983234 [RPM1] indirectly activates the complex of HSP89.1 group (HSP89.1, SHD, CR88, 115957912 [HSP90A], 115960689 [HSP90A], 115960690 [HSP90A], 115960691 [HSP90A], 115969821 [HSP90A], 115989348 [HSP90A]) + 115973640 [SUGT1] + PBS2.
* 115980233 [RIN4] activates 115957288 [RPS2] group (115957288 [RPS2], 115971681 [RPS2], 115972892 [RPS2], 115972901 [RPS2], 115989018 [RPS2]) by dissociation.
* 115957288 [RPS2] group indirectly activates the complex of HSP89.1 group + 115973640 [SUGT1] + PBS2.
* PBS1/115976397 [PBS1] activates 115964993 [RPS5].

Genes:
* 115989024: glycerol kinase-like [K00864; EC 2.7.1.30]
* 115991741: glycerol kinase-like [K00864; EC 2.7.1.30]
* 115955780: probable cysteine protease RD19D [K01373; EC 3.4.22.41]
* 115968249: cysteine protease RD19A-like [K01373; EC 3.4.22.41]
* 115974428: cysteine proteinase 15A-like [K01373; EC 3.4.22.41]
* CAM3 (115952875): calmodulin-7 [K02183]
* 115953235: calmodulin-7 [K02183]
* 115962627: calmodulin [K02183]
* 115962933: probable calcium-binding protein CML47 [K02183]
* 115964432: probable calcium-binding protein CML45 [K02183]
* 115972133: calmodulin-like protein 11 [K02183]
* 115976710: calmodulin-7-like [K02183]
* 115978365: probable calcium-binding protein CML45 [K02183]
* 115978912: probable calcium-binding protein CML30 [K02183]
* 115994810: calcium-binding protein CP1 [K02183]
* 115957912: heat shock cognate protein 80 [K04079]
* 115960689: heat shock protein 83-like [K04079]
* 115960690: heat shock protein 83 [K04079]
* 115960691: heat shock protein 83-like [K04079]
* 115969821: heat shock protein 83-like [K04079]
* 115989348: heat shock cognate protein 80-like [K04079]
* MKK6 (115975619): mitogen-activated protein kinase kinase 6 isoform X1 [K04368; EC 2.7.12.2]
* 115959216: cyclic nucleotide-gated ion channel 1-like [K05391]
* 115959421: cyclic nucleotide-gated ion channel 1-like isoform X1 [K05391]
* 115963892: probable cyclic nucleotide-gated ion channel 20, chloroplastic isoform X1 [K05391]
* 115966328: cyclic nucleotide-gated ion channel 1-like [K05391]
* 115968317: cyclic nucleotide-gated ion channel 1-like isoform X1 [K05391]
* 115968568: cyclic nucleotide-gated ion channel 1-like isoform X1 [K05391]
* 115969302: cyclic nucleotide-gated ion channel 1-like isoform X1 [K05391]
* 115969421: cyclic nucleotide-gated ion channel 1-like [K05391]
* CNGC14 (115972567): probable cyclic nucleotide-gated ion channel 14 [K05391]
* 115975584: cyclic nucleotide-gated ion channel 2-like [K05391]
* 115983004: cyclic nucleotide-gated ion channel 1-like [K05391]
* 115985829: protein CNGC15b-like [K05391]
* 115989202: putative cyclic nucleotide-gated ion channel 8 [K05391]
* HSP89.1 (115956048): LOW QUALITY PROTEIN: heat shock protein 90-6, mitochondrial [K09487]
* SHD (115974507): endoplasmin homolog [K09487]
* CR88 (115979029): heat shock protein 90-5, chloroplastic [K09487]
* 115973640: protein SGT1 homolog A-like [K12795]
* CRK (115950753): CDPK-related kinase 5 [K13412; EC 2.7.11.1]
* 115952682: calcium-dependent protein kinase 26-like [K13412; EC 2.7.11.1]
* 115952801: CDPK-related kinase 1-like isoform X1 [K13412; EC 2.7.11.1]
* CPK20 (115952952): calcium-dependent protein kinase 20 [K13412; EC 2.7.11.1]
* CPK13 (115953061): calcium-dependent protein kinase 13 [K13412; EC 2.7.11.1]
* 115953281: calcium-dependent protein kinase 32-like [K13412; EC 2.7.11.1]
* CPK33 (115954785): calcium-dependent protein kinase 2 [K13412; EC 2.7.11.1]
* 115955944: CDPK-related kinase 3-like isoform X1 [K13412; EC 2.7.11.1]
* 115960136: CDPK-related kinase 4-like isoform X1 [K13412; EC 2.7.11.1]
* CDPK1 (115963962): calcium-dependent protein kinase 10-like [K13412; EC 2.7.11.1]
* CPK24 (115964340): calcium-dependent protein kinase 24 isoform X1 [K13412; EC 2.7.11.1]
* CDPK9 (115965698): calcium-dependent protein kinase SK5 [K13412; EC 2.7.11.1]
* 115967879: CDPK-related kinase 5-like isoform X1 [K13412; EC 2.7.11.1]
* CPK6 (115969196): calcium-dependent protein kinase 26 [K13412; EC 2.7.11.1]
* 115974545: calcium-dependent protein kinase 29-like isoform X1 [K13412; EC 2.7.11.1]
* 115974546: calcium-dependent protein kinase 29-like [K13412; EC 2.7.11.1]
* 115975367: calcium-dependent protein kinase 1-like [K13412; EC 2.7.11.1]
* 115975384: calcium-dependent protein kinase 8-like [K13412; EC 2.7.11.1]
* 115975396: calcium-dependent protein kinase 11-like [K13412; EC 2.7.11.1]
* 115981340: calcium-dependent protein kinase 34-like [K13412; EC 2.7.11.1]
* 115983566: calcium and calcium\/calmodulin-dependent serine\/threonine-protein kinase-like [K13412; EC 2.7.11.1]
* 115987034: calcium-dependent protein kinase 1-like [K13412; EC 2.7.11.1]
* 115989695: calcium-dependent protein kinase 21-like [K13412; EC 2.7.11.1]
* 115994577: calcium-dependent protein kinase 28-like [K13412; EC 2.7.11.1]
* 115992741: mitogen-activated protein kinase kinase 5-like [K13413; EC 2.7.12.2]
* 115993157: mitogen-activated protein kinase kinase 5-like [K13413; EC 2.7.12.2]
* 115959824: mitogen-activated protein kinase kinase kinase 1-like [K13414; EC 2.7.11.25]
* 115967430: BRASSINOSTEROID INSENSITIVE 1-associated receptor kinase 1-like [K13416; EC 2.7.10.1, 2.7.11.1]
* 115967431: BRASSINOSTEROID INSENSITIVE 1-associated receptor kinase 1-like [K13416; EC 2.7.10.1, 2.7.11.1]
* FLS2 (115988565): LRR receptor-like serine\/threonine-protein kinase FLS2 [K13420; EC 2.7.11.1]
* 115953365: probable WRKY transcription factor 33 [K13424]
* 115984940: WRKY transcription factor WRKY24-like [K13424]
* WRKY22 (115983573): WRKY transcription factor 22 [K13425]
* 115972427: probable WRKY transcription factor 29 isoform X1 [K13426]
* 115959749: NO-associated protein 1, chloroplastic/mitochondrial-like isoform X1 [K13427]
* 115976397: probable serine\/threonine-protein kinase PBL7 [K13430; EC 2.7.11.1]
* PBS1 (115982115): serine\/threonine-protein kinase PBS1 [K13430; EC 2.7.11.1]
* 115991924: pathogenesis-related genes transcriptional activator PTI5-like [K13433]
* 115984408: pathogenesis-related genes transcriptional activator PTI6-like [K13434]
* 115950989: pto-interacting protein 1 isoform X1 [K13436; EC 2.7.11.1]
* 115963757: PTI1-like tyrosine-protein kinase 1 isoform X1 [K13436; EC 2.7.11.1]
* 115971553: pto-interacting protein 1-like [K13436; EC 2.7.11.1]
* 115950624: probable calcium-binding protein CML22 isoform X1 [K13448]
* 115952194: probable calcium-binding protein CML36 [K13448]
* 115954204: calcium-binding allergen Bet v 3-like [K13448]
* 115955738: probable calcium-binding protein CML21 [K13448]
* 115958976: probable calcium-binding protein CML18 [K13448]
* 115962693: probable calcium-binding protein CML27 [K13448]
* 115963969: calmodulin-like protein 3 [K13448]
* 115965694: calcium-binding protein CML37-like [K13448]
* 115967595: probable calcium-binding protein CML23 [K13448]
* 115971338: probable calcium-binding protein CML18 [K13448]
* 115973277: calcium-binding protein CML24-like [K13448]
* 115973569: probable calcium-binding protein CML36 [K13448]
* 115974744: calcium-binding protein CML37-like [K13448]
* 115977745: putative calcium-binding protein CML19 [K13448]
* 115981503: probable calcium-binding protein CML25 [K13448]
* 115982708: calmodulin-like protein 3 [K13448]
* 115994416: calmodulin-like protein 11 [K13448]
* 115951013: basic form of pathogenesis-related protein 1-like [K13449]
* 115966663: basic form of pathogenesis-related protein 1-like [K13449]
* 115966664: pathogenesis-related protein 1-like [K13449]
* 115968790: basic form of pathogenesis-related protein 1-like [K13449]
* 115968983: basic form of pathogenesis-related protein 1-like [K13449]
* 115969066: basic form of pathogenesis-related protein 1-like [K13449]
* 115969254: basic form of pathogenesis-related protein 1-like [K13449]
* 115969275: pathogenesis-related protein 1-like [K13449]
* 115969377: pathogenesis-related protein 1-like [K13449]
* 115980233: RPM1-interacting protein 4-like [K13456]
* 115954830: disease resistance protein RPM1-like [K13457]
* 115983234: disease resistance protein RPM1-like [K13457]
* PBS2 (115969881): disease resistance protein [K13458]
* 115957288: disease resistance protein At4g27190-like [K13459]
* 115971681: probable disease resistance protein At1g62630 isoform X1 [K13459]
* 115972892: disease resistance protein At4g27190-like [K13459]
* 115972901: probable disease resistance protein At4g27220 [K13459]
* 115989018: probable disease resistance protein At4g27220 [K13459]
* 115964993: disease resistance protein RPS5 [K13460]
* 115959509: receptor-like protein EIX2 [K13466]
* 115981067: receptor-like protein EIX2 [K13466]
* 115988710: receptor-like protein EIX1 isoform X1 [K13466]
* 115963727: mitogen-activated protein kinase homolog D5 [K14512; EC 2.7.11.24]
* 115963821: mitogen-activated protein kinase homolog D5 [K14512; EC 2.7.11.24]
* 115954422: 3-ketoacyl-CoA synthase 20-like [K15397; EC 2.3.1.199]
* 115954429: 3-ketoacyl-CoA synthase 11-like [K15397; EC 2.3.1.199]
* 115954464: 3-ketoacyl-CoA synthase 11-like [K15397; EC 2.3.1.199]
* KCS1 (115957395): 3-ketoacyl-CoA synthase 1 [K15397; EC 2.3.1.199]
* 115957682: 3-ketoacyl-CoA synthase 20-like [K15397; EC 2.3.1.199]
* 115957941: 3-ketoacyl-CoA synthase 20-like [K15397; EC 2.3.1.199]
* 115958553: 3-ketoacyl-CoA synthase 11-like [K15397; EC 2.3.1.199]
* 115958894: 3-ketoacyl-CoA synthase 12-like [K15397; EC 2.3.1.199]
* 115963282: 3-ketoacyl-CoA synthase 7-like [K15397; EC 2.3.1.199]
* 115967488: 3-ketoacyl-CoA synthase 10-like [K15397; EC 2.3.1.199]
* 115969288: 3-ketoacyl-CoA synthase 4-like [K15397; EC 2.3.1.199]
* 115969393: 3-ketoacyl-CoA synthase 4-like [K15397; EC 2.3.1.199]
* 115971823: 3-ketoacyl-CoA synthase 6-like [K15397; EC 2.3.1.199]
* 115974345: 3-ketoacyl-CoA synthase 4-like [K15397; EC 2.3.1.199]
* 115975015: 3-ketoacyl-CoA synthase 11-like [K15397; EC 2.3.1.199]
* 115977012: 3-ketoacyl-CoA synthase 11 [K15397; EC 2.3.1.199]
* 115979931: 3-ketoacyl-CoA synthase 11-like [K15397; EC 2.3.1.199]
* 115988101: 3-ketoacyl-CoA synthase 12-like [K15397; EC 2.3.1.199]
* 115990533: 3-ketoacyl-CoA synthase 6 [K15397; EC 2.3.1.199]
* 115994863: 3-ketoacyl-CoA synthase 11-like [K15397; EC 2.3.1.199]
* KCS21 (115995492): probable 3-ketoacyl-CoA synthase 21 [K15397; EC 2.3.1.199]
* 115958355: WRKY transcription factor 1-like [K18834]
* WRKY2 (115955731): probable WRKY transcription factor 2 [K18835]
* 115991226: probable WRKY transcription factor 2 [K18835]
* MPK3 (115988758): mitogen-activated protein kinase 3 [K20536; EC 2.7.11.24]
* 115969998: mitogen-activated protein kinase homolog MMK2-like [K20600; EC 2.7.11.24]
* 115983934: mitogen-activated protein kinase homolog MMK2 [K20600; EC 2.7.11.24]
* 115977355: cyclic nucleotide gated channel 17 [K27629]
